L-proline degradation into L-glutamate in Natrinema versiforme JCM 10478

Class: Amino-acid degradation. Proteins placed by automatic annotation (unreviewed entries).

Sub-pathway: L-glutamate from L-proline
Step 1 of 2: proline dehydrogenase (EC 1.5.5.2). Genes: C489_19466 (L9XNZ3), C489_08795 (L9Y308)
  L-proline + a quinone = (S)-1-pyrroline-5-carboxylate + a quinol + H(+) [RHEA:23784]
